Isopentenyl diphosphate biosynthesis via DXP pathway in Clostridium thermosuccinogenes

Class: Isoprenoid biosynthesis. Proteins placed by automatic annotation (unreviewed entries).

Sub-pathway: isopentenyl diphosphate from 1-deoxy-D-xylulose 5-phosphate
Step 1 of 6: 1-deoxy-D-xylulose-5-phosphate reductoisomerase (EC 1.1.1.267). Genes: dxr (CDQ84_02910, A0A2K2FKV1)
  2-C-methyl-D-erythritol 4-phosphate + NADP(+) = 1-deoxy-D-xylulose 5-phosphate + NADPH + H(+) [RHEA:13717]
Step 2 of 6: 2-C-methyl-D-erythritol 4-phosphate cytidylyltransferase (EC 2.7.7.60). Genes: ispD (CDQ84_05830, A0A2K2FI06)
  2-C-methyl-D-erythritol 4-phosphate + CTP + H(+) = 4-CDP-2-C-methyl-D-erythritol + diphosphate [RHEA:13429]
Step 3 of 6: 4-(cytidine 5'-diphospho)-2-C-methyl-D-erythritol kinase (EC 2.7.1.148). Genes: ispE (CDQ84_09725, A0A2K2FE71)
  4-CDP-2-C-methyl-D-erythritol + ATP = 4-CDP-2-C-methyl-D-erythritol 2-phosphate + ADP + H(+) [RHEA:18437]
Step 4 of 6: 2-C-methyl-D-erythritol 2,4-cyclodiphosphate synthase (EC 4.6.1.12). Genes: CDQ84_05835 (A0A2K2FI01)
  4-CDP-2-C-methyl-D-erythritol 2-phosphate = 2-C-methyl-D-erythritol 2,4-cyclic diphosphate + CMP [RHEA:23864]
Step 5 of 6: (E)-4-hydroxy-3-methylbut-2-enyl-diphosphate synthase (flavodoxin) (EC 1.17.7.3). Genes: ispG (CDQ84_02920, A0A2K2FQN5)
  (2E)-4-hydroxy-3-methylbut-2-enyl diphosphate + oxidized [flavodoxin] + H2O + 2 H(+) = 2-C-methyl-D-erythritol 2,4-cyclic diphosphate + reduced [flavodoxin] [RHEA:43604]
Step 6 of 6: 4-hydroxy-3-methylbut-2-enyl diphosphate reductase (EC 1.17.7.4). Genes: ispH (CDQ84_17825, A0A2K2F714)
  isopentenyl diphosphate + 2 oxidized [2Fe-2S]-[ferredoxin] + H2O = (2E)-4-hydroxy-3-methylbut-2-enyl diphosphate + 2 reduced [2Fe-2S]-[ferredoxin] + 2 H(+) [RHEA:24488]
  dimethylallyl diphosphate + 2 oxidized [2Fe-2S]-[ferredoxin] + H2O = (2E)-4-hydroxy-3-methylbut-2-enyl diphosphate + 2 reduced [2Fe-2S]-[ferredoxin] + 2 H(+) [RHEA:24825]
